# Other glycan degradation - Priestia megaterium QM B1551
KEGG pathway bmq00511
Organism: Priestia megaterium QM B1551 (Prokaryotes > Bacteria > Bacilli > Priestia)
Genes are placed on KEGG's reference pathway by orthology. The organism may not use every step.
Class: Metabolism > Glycan biosynthesis and metabolism

Genes
* lacZ (BMQ_2169): beta-galactosidase [K01190; EC 3.2.1.23]
